Pathway: ABC transporters - Xanthomonas tesorieronis
KEGG pathway xts02010
Organism: Xanthomonas tesorieronis (Prokaryotes > Bacteria > other Gammaproteobacteria > Xanthomonas)
Derived from the reference map by orthology, which does not show that the pathway is active here.
Only part of this genome's gene assignments is listed here.
Class: Environmental Information Processing > Membrane transport

Interactions and regulation (reference wiring, genes placed by orthology):
  Key: -> activation, -| inhibition, => induced expression, =| repressed expression, --- binding, -+- dissociation, ..> indirect effect, -/- lost interaction, ... state change.
  Sulfate/Thiosulfate is linked to cysT (relation type not given)
  Orthophosphate is linked to the complex of pstA + pstC (relation type not given)
  Fe3+ is linked to AB3X08_04400 [afuA] (relation type not given)
  Molybdate is linked to modA (relation type not given)
  Lipopolysaccharide is linked to the complex of lptB + lptG + lptF (relation type not given)
  Heme is linked to the complex of ccmA + ccmB (relation type not given)
  Maltose/Maltodextrin is linked to AB3X08_13155 [msmX] (relation type not given)
  Betaine/Choline/L-Proline is linked to AB3X08_05760 [opuC] (relation type not given)
  Galactose oligosaccharide/Cyclomaltodextrin/Maltodextrin is linked to AB3X08_13155 [msmX] (relation type not given)
  Melibiose/Raffinose/Isomaltotriose is linked to AB3X08_13155 [msmX] (relation type not given)
  Mannitol/D-Sorbitol is linked to AB3X08_13155 [msmX] (relation type not given)
  Sucrose/Maltose/alpha,alpha-Trehalose is linked to AB3X08_13155 [msmX] (relation type not given)
  Cellobiose is linked to AB3X08_13155 [msmX] (relation type not given)
  alpha-1,5-L-Arabinobiose/alpha-1,5-L-Arabinotriose/alpha-1,5-L-Arabinotetraose is linked to AB3X08_13155 [msmX] (relation type not given)
  Chitobiose is linked to AB3X08_13155 [msmX] (relation type not given)
  D-Glucose/D-Mannose is linked to AB3X08_13155 [msmX] (relation type not given)
  D-Galactofuranose is linked to AB3X08_15270 [ytfT] (relation type not given)

Genes:
  AB3X08_04400: ABC transporter substrate-binding protein [K02012]
  modA (AB3X08_05095): molybdate transport system substrate-binding protein [K02020]
  pstC (AB3X08_08540): phosphate transport system permease protein [K02037]
  pstA (AB3X08_08535): phosphate transport system permease protein [K02038]
  cysT (AB3X08_16890): sulfate/thiosulfate transport system permease protein [K02046]
  ccmA (AB3X08_13280): heme exporter protein A [K02193; EC 7.6.2.5]
  ccmB (AB3X08_13285): heme exporter protein B [K02194]
  AB3X08_05760: glycine betaine ABC transporter substrate-binding protein [K05845]
  lptB (AB3X08_07120): lipopolysaccharide export system ATP-binding protein [K06861; EC 7.5.2.5]
  lptF (AB3X08_18460): lipopolysaccharide export system permease protein [K07091]
  ftsX (AB3X08_02870): cell division transport system permease protein [K09811]
  ftsE (AB3X08_02865): cell division transport system ATP-binding protein [K09812]
  AB3X08_13155: ABC transporter ATP-binding protein [K10112; EC 7.5.2.-]
  lptG (AB3X08_18455): lipopolysaccharide export system permease protein [K11720]
  cydC (AB3X08_13330): ATP-binding cassette, subfamily C, bacterial CydC [K16012]
  AB3X08_15270: ABC transporter permease [K23509]
